# Coenzyme metabolism > tetrapyrrol biosynthesis > heme biosynthesis and modification > ferrochelatase

Organism: Triticum aestivum
Source: MapMan bin assignment (PLAZA 5.0)

Genes assigned to this bin (6):
- LOC123043450 (ferrochelatase-2, chloroplastic)
- LOC123103445 (ferrochelatase-2, chloroplastic)
- LOC123111647 (ferrochelatase-2, chloroplastic)
- LOC123117513 (ferrochelatase-2, chloroplastic)
- LOC123121098 (ferrochelatase-2, chloroplastic)
- LOC123180821 (ferrochelatase-2, chloroplastic)

Identifier: 7.12.5.1
Parent bin: Coenzyme metabolism > tetrapyrrol biosynthesis > heme biosynthesis and modification
